L-serine biosynthesis in Geomonas terrae

Class: Amino-acid biosynthesis. Proteins placed by automatic annotation (unreviewed entries).

Sub-pathway: L-serine from 3-phospho-D-glycerate
Step 1 of 3: phosphoglycerate dehydrogenase (EC 1.1.1.95); 2-oxoglutarate reductase (EC 1.1.1.399). Genes: E4633_09780 (A0A4S1CGT8)
  (2R)-3-phosphoglycerate + NAD(+) = 3-phosphooxypyruvate + NADH + H(+) [RHEA:12641]
  (R)-2-hydroxyglutarate + NAD(+) = 2-oxoglutarate + NADH + H(+) [RHEA:49612]
